# Solute transport > carrier-mediated transport > DMT superfamily > glutathione transporter (CLT)

Organism: Physcomitrium patens
Source: MapMan bin assignment (PLAZA 5.0)

Genes assigned to this bin (2):
- LOC112283019 (protein CLT2, chloroplastic)
- LOC112283932 (protein CLT2, chloroplastic)

Identifier: 24.2.1.3
Parent bin: Solute transport > carrier-mediated transport > DMT superfamily
